Organism: Halobellus clavatus. Proteins placed by automatic annotation (unreviewed entries).

Member: geranylgeranylglycerol-phosphate geranylgeranyltransferase (EC 2.5.1.42). Genes: SAMN04487946_108140 (A0A1H3HYT4)
  sn-3-O-(geranylgeranyl)glycerol 1-phosphate + (2E,6E,10E)-geranylgeranyl diphosphate = 2,3-bis-O-(geranylgeranyl)-sn-glycerol 1-phosphate + diphosphate [RHEA:18109]
Member: sn-glycerol-1-phosphate dehydrogenase (EC 1.1.1.261). Genes: egsA (SAMN04487946_10162, A0A1H3CK98)
  sn-glycerol 1-phosphate + NAD(+) = dihydroxyacetone phosphate + NADH + H(+) [RHEA:21412]
  sn-glycerol 1-phosphate + NADP(+) = dihydroxyacetone phosphate + NADPH + H(+) [RHEA:21416]
Member: phosphoglycerol geranylgeranyltransferase (EC 2.5.1.41). Genes: SAMN04487946_101295 (A0A1H3D0L2)
  sn-glycerol 1-phosphate + (2E,6E,10E)-geranylgeranyl diphosphate = sn-3-O-(geranylgeranyl)glycerol 1-phosphate + diphosphate [RHEA:23404]
Member: CDP-2,3-bis-(O-geranylgeranyl)-sn-glycerol synthase (EC 2.7.7.67). Genes: carS (SAMN04487946_11355, A0A1H3JGE0)
  2,3-bis-O-(geranylgeranyl)-sn-glycerol 1-phosphate + CTP + H(+) = CDP-2,3-bis-O-(geranylgeranyl)-sn-glycerol + diphosphate [RHEA:25690]

Pathway: glycerophospholipid metabolism (membrane lipid metabolism) in Halobellus clavatus.
